S-adenosyl-L-methionine biosynthesis in Paralcaligenes ureilyticus

Class: Amino-acid biosynthesis. Proteins placed by automatic annotation (unreviewed entries).

Sub-pathway: S-adenosyl-L-methionine from L-methionine
Step 1 of 1: methionine adenosyltransferase (EC 2.5.1.6). Genes: metK (EDC26_10639, A0A4R3M7M4)
  L-methionine + ATP + H2O = S-adenosyl-L-methionine + phosphate + diphosphate [RHEA:21080]
